Organism: Helianthus annuus
Source: MapMan bin assignment (PLAZA 5.0)

Genes assigned to this bin (2):
- HanXRQChr03g0092501
- HanXRQChr13g0424591

MapMan bin: External stimuli response > symbiont > symbiosis signalling pathway > LysM receptor kinase (NFR5/NFP)
Identifier: 26.10.1.2
Parent bin: External stimuli response > symbiont > symbiosis signalling pathway
